# Base excision repair - Alistipes shahii
KEGG pathway ash03410
Organism: Alistipes shahii (Prokaryotes > Bacteria > Bacteroidota > Alistipes)
Genes are placed on KEGG's reference pathway by orthology. The organism may not use every step.
Class: Genetic Information Processing > Replication and repair

Base excision repair (BER) is the predominant DNA damage repair pathway for the processing of small base lesions, derived from oxidation and alkylation damages. BER is normally defined as DNA repair initiated by lesion-specific DNA glycosylases and completed by either of the two sub-pathways: short-patch BER where only one nucleotide is replaced and long-patch BER where 2-13 nucleotides are replaced. Each sub-pathway of BER relies on the formation of protein complexes that assemble at the site of the DNA lesion and facilitate repair in a coordinated fashion. This process of complex formation appears to provide an increase in specificity and efficiency to the BER pathway, thereby facilitating the maintenance of genome integrity by preventing the accumulation of highly toxic repair intermediates.

Genes
  AL1_16820: DNA-(apurinic or apyrimidinic site) lyase/endonuclease III [K10773; EC 3.2.2.-, 4.2.99.18]
  AL1_25450: Uracil-DNA glycosylase [K03648; EC 3.2.2.27]
  AL1_31110: A/G-specific DNA-adenine glycosylase [K03575; EC 3.2.2.31]
  AL1_04980: DNA-3-methyladenine glycosylase I [K01246; EC 3.2.2.20]
  AL1_04180: Exonuclease III [K01142; EC 3.1.11.2]
  AL1_07780: Exonuclease III [K01142; EC 3.1.11.2]
  AL1_10890: apurinic endonuclease (APN1) [K01151; EC 3.1.21.2]
  AL1_16110: DNA polymerase I [K02335; EC 2.7.7.7]
  AL1_16230: exonuclease RecJ [K07462; EC 3.1.-.-]
  AL1_02900: DNA ligase, NAD-dependent [K01972; EC 6.5.1.2]
